Nicotinate and nicotinamide metabolism in Lelliottia amnigena
Subsystem of Lelliottia_amnigena_S22_bc22__testmultiplegenomes_RAST_fbamodel_SEED_model (TheMEMOLab/SalmonMicrobialGenomeAtlas_SMGA), a genome-scale metabolic model of Lelliottia amnigena. It holds 18 reactions and 24 genes.
The model file names no subsystems; reactions are grouped by the subsystem or pathway that their identifiers have in BiGG, VMH, KEGG or MetaCyc, so a group may be only a fragment of its pathway.

1. NADPH:NAD+ oxidoreductase (B-specific) (rxn00083_c0), EC 1.6.1.1, 1.6.1.2, 1.6.1.3
   NAD + NADPH -> NADH + NADP  (cytosol_0)
   Genes: Lelliottia_amnigena_S22_bc22__testmultiplegenomes.RAST.CDS.309 or Lelliottia_amnigena_S22_bc22__testmultiplegenomes.RAST.CDS.2514 or Lelliottia_amnigena_S22_bc22__testmultiplegenomes.RAST.CDS.309 or Lelliottia_amnigena_S22_bc22__testmultiplegenomes.RAST.CDS.308

2. ATP:NAD+ 2'-phosphotransferase (rxn00077_c0), EC 2.7.1.23
   ATP + NAD <-> NADP + ADP + H+  (cytosol_0)
   Genes: Lelliottia_amnigena_S22_bc22__testmultiplegenomes.RAST.CDS.3610

3. NAD+ phosphohydrolase (rxn00076_c0), EC 3.6.1.22, 3.6.1.9
   H2O + NAD -> AMP + 2 H+ + Nicotinamide ribonucleotide  (cytosol_0)
   Genes: Lelliottia_amnigena_S22_bc22__testmultiplegenomes.RAST.CDS.2105

4. Nicotinamide ribonucleotide phosphohydrolase (rxn01670_c0), EC 3.1.3.5
   H2O + Nicotinamide ribonucleotide -> Phosphate + N-Ribosylnicotinamide  (cytosol_0)
   Genes: Lelliottia_amnigena_S22_bc22__testmultiplegenomes.RAST.CDS.2048 or (Lelliottia_amnigena_S22_bc22__testmultiplegenomes.RAST.CDS.867 or Lelliottia_amnigena_S22_bc22__testmultiplegenomes.RAST.CDS.1303 or Lelliottia_amnigena_S22_bc22__testmultiplegenomes.RAST.CDS.1302) or Lelliottia_amnigena_S22_bc22__testmultiplegenomes.RAST.CDS.3426

5. N-Ribosylnicotinamide:orthophosphate ribosyltransferase (rxn01646_c0), EC 2.4.2.1
   Phosphate + N-Ribosylnicotinamide <-> H+ + Nicotinamide + Ribose 1-phosphate  (cytosol_0)
   Genes: Lelliottia_amnigena_S22_bc22__testmultiplegenomes.RAST.CDS.1717

6. Nicotinamide amidohydrolase (rxn00938_c0), EC 3.5.1.19, 3.5.1.4
   H2O + Nicotinamide -> NH3 + Niacin  (cytosol_0)
   Genes: Lelliottia_amnigena_S22_bc22__testmultiplegenomes.RAST.CDS.544

7. nicotinic acid mononucleotide pyrophosphorylase (rxn08981_c0), EC 2.4.2.11, 6.3.4.21
   H2O + ATP + PRPP + Niacin -> ADP + Phosphate + PPi + H+ + Nicotinate ribonucleotide  (cytosol_0)
   Genes: Lelliottia_amnigena_S22_bc22__testmultiplegenomes.RAST.CDS.807 or Lelliottia_amnigena_S22_bc22__testmultiplegenomes.RAST.CDS.808

8. Nicotinate D-ribonucleotide phosphohydrolase (rxn02400_c0), EC 3.1.3.5
   H2O + Nicotinate ribonucleotide -> Phosphate + Nicotinate D-ribonucleoside  (cytosol_0)
   Genes: Lelliottia_amnigena_S22_bc22__testmultiplegenomes.RAST.CDS.3426 or (Lelliottia_amnigena_S22_bc22__testmultiplegenomes.RAST.CDS.1303 or Lelliottia_amnigena_S22_bc22__testmultiplegenomes.RAST.CDS.867 or Lelliottia_amnigena_S22_bc22__testmultiplegenomes.RAST.CDS.1302) or (Lelliottia_amnigena_S22_bc22__testmultiplegenomes.RAST.CDS.2534 or Lelliottia_amnigena_S22_bc22__testmultiplegenomes.RAST.CDS.3426 or Lelliottia_amnigena_S22_bc22__testmultiplegenomes.RAST.CDS.3738)

9. Nicotinate D-ribonucleoside:orthophosphate ribosyltransferase (rxn01647_c0), EC 2.4.2.1
   Phosphate + Nicotinate D-ribonucleoside <-> H+ + Niacin + Ribose 1-phosphate  (cytosol_0)
   Genes: Lelliottia_amnigena_S22_bc22__testmultiplegenomes.RAST.CDS.1717

10. Nicotinate D ribonucleotide diphosphate phosphoribosyltransferase (rxn01265_c0), EC 2.4.2.11
   PPi + Nicotinate ribonucleotide <-> PRPP + Niacin  (cytosol_0)
   Genes: Lelliottia_amnigena_S22_bc22__testmultiplegenomes.RAST.CDS.807 or Lelliottia_amnigena_S22_bc22__testmultiplegenomes.RAST.CDS.808

11. Nicotinate nucleotide pyrophosphate phosphoribosyltransferase carboxylating (rxn02402_c0), EC 2.4.2.19
   H+ + PRPP + Quinolinate -> CO2 + PPi + Nicotinate ribonucleotide  (cytosol_0)
   Genes: Lelliottia_amnigena_S22_bc22__testmultiplegenomes.RAST.CDS.1591

12. Nicotinamide-D-ribonucleotide amidohydrolase (rxn01669_c0), EC 3.5.1.42
   H2O + Nicotinamide ribonucleotide <-> NH3 + Nicotinate ribonucleotide  (cytosol_0)
   Genes: Lelliottia_amnigena_S22_bc22__testmultiplegenomes.RAST.CDS.3471 or Lelliottia_amnigena_S22_bc22__testmultiplegenomes.RAST.CDS.3519

13. ATP:nicotinamide-nucleotide adenylyltransferase (rxn02155_c0), EC 2.7.7.1, 2.7.7.18
   ATP + Nicotinate ribonucleotide <-> PPi + Deamido-NAD  (cytosol_0)
   Genes: Lelliottia_amnigena_S22_bc22__testmultiplegenomes.RAST.CDS.1099

14. deamido NAD plus ammonia ligase AMP forming (rxn00138_c0), EC 6.3.1.5, 6.3.5.1
   ATP + NH3 + Deamido-NAD -> NAD + PPi + AMP + 2 H+  (cytosol_0)
   Genes: Lelliottia_amnigena_S22_bc22__testmultiplegenomes.RAST.CDS.512

15. ATP:N-ribosylnicotinamide 5'-phosphotransferase (rxn01671_c0), EC 2.7.1.22
   ATP + N-Ribosylnicotinamide -> ADP + H+ + Nicotinamide ribonucleotide  (cytosol_0)
   Genes: Lelliottia_amnigena_S22_bc22__testmultiplegenomes.RAST.CDS.1712

16. ATP:nicotinamide-nucleotide adenylyltransferase (rxn00105_c0), EC 2.7.7.1, 2.7.7.18
   ATP + Nicotinamide ribonucleotide -> NAD + PPi  (cytosol_0)
   Genes: Lelliottia_amnigena_S22_bc22__testmultiplegenomes.RAST.CDS.1712 or Lelliottia_amnigena_S22_bc22__testmultiplegenomes.RAST.CDS.1099

17. L aspartate oxygen oxidoreductase (rxn00338_c0), EC 1.4.3.16
   O2 + L-Aspartate -> H2O2 + H+ + Iminoaspartate  (cytosol_0)
   Genes: Lelliottia_amnigena_S22_bc22__testmultiplegenomes.RAST.CDS.3648

18. glycerone phosphate iminosuccinate alkyltransferase cyclizing (rxn02988_c0), EC 2.5.1.72
   Glycerone-phosphate + Iminoaspartate -> 2 H2O + Phosphate + Quinolinate  (cytosol_0)
   Genes: Lelliottia_amnigena_S22_bc22__testmultiplegenomes.RAST.CDS.1024